CDP-diacylglycerol biosynthesis in Vreelandella nanhaiensis

Class: Phospholipid metabolism. Proteins placed by automatic annotation (unreviewed entries).

Sub-pathway: CDP-diacylglycerol from sn-glycerol 3-phosphate
Step 3 of 3: phosphatidate cytidylyltransferase (EC 2.7.7.41). Genes: ELY38_03165 (A0A433KXY1)
  a 1,2-diacyl-sn-glycero-3-phosphate + CTP + H(+) = a CDP-1,2-diacyl-sn-glycerol + diphosphate [RHEA:16229]
